L-valine biosynthesis in Colletotrichum musicola

Class: Amino-acid biosynthesis. Proteins placed by automatic annotation (unreviewed entries).

Sub-pathway: L-valine from pyruvate
Step 1 of 4: acetolactate synthase (EC 2.2.1.6). Genes: CMUS01_08650 (A0A8H6ND77)
  2 pyruvate + H(+) = (2S)-2-acetolactate + CO2 [RHEA:25249]
Step 2 of 4: ketol-acid reductoisomerase (NADP(+)) (EC 1.1.1.86); ketol-acid reductoisomerase [NAD(P)(+)] (EC 1.1.1.383). Genes: CMUS01_03348 (A0A8H6U6K2)
  (2R)-2,3-dihydroxy-3-methylbutanoate + NADP(+) = (2S)-2-acetolactate + NADPH + H(+) [RHEA:22068]
  (2R,3R)-2,3-dihydroxy-3-methylpentanoate + NADP(+) = (S)-2-ethyl-2-hydroxy-3-oxobutanoate + NADPH + H(+) [RHEA:13493]
Step 3 of 4: dihydroxy-acid dehydratase (EC 4.2.1.9). Genes: CMUS01_06242 (A0A8H6KMF3)
  (2R)-2,3-dihydroxy-3-methylbutanoate = 3-methyl-2-oxobutanoate + H2O [RHEA:24809]
  (2R,3R)-2,3-dihydroxy-3-methylpentanoate = (S)-3-methyl-2-oxopentanoate + H2O [RHEA:27694]
Step 3 of 4: dihydroxy-acid dehydratase (EC 4.2.1.9). Genes: CMUS01_06384 (A0A8H6KLS0), CMUS01_08846 (A0A8H6NCH9)
  (2R,3R)-2,3-dihydroxy-3-methylpentanoate = (S)-3-methyl-2-oxopentanoate + H2O [RHEA:27694]
  (2R)-2,3-dihydroxy-3-methylbutanoate = 3-methyl-2-oxobutanoate + H2O [RHEA:24809]

Not placed at a step:
Other members. Genes: CMUS01_07573 (A0A8H6NEW6)
